RNA processing > mRNA silencing > transacting siRNA pathway > regulatory protein (CLSY3/4)
Utricularia gibba, MapMan bin assignment (PLAZA 5.0)

Identifier: 16.9.1.2
Parent bin: RNA processing > mRNA silencing > transacting siRNA pathway

Genes assigned to this bin (1):
- unitig_0.g1244
